Protein homeostasis > protein quality control > ER Quality Control (ERQC) machinery > BiP chaperone system
Oryza brachyantha, MapMan bin assignment (PLAZA 5.0)

Identifier: 19.1.1.2
Parent bin: Protein homeostasis > protein quality control > ER Quality Control (ERQC) machinery
Child terms with annotated genes: Protein homeostasis > protein quality control > ER Quality Control (ERQC) machinery > BiP chaperone system > ERdj3B-BiP-SDF2 chaperone complex (6); Protein homeostasis > protein quality control > ER Quality Control (ERQC) machinery > BiP chaperone system > co-chaperone (ERdj3a) (1); Protein homeostasis > protein quality control > ER Quality Control (ERQC) machinery > BiP chaperone system > co-chaperone (P58/ERdj6) (1); Protein homeostasis > protein quality control > ER Quality Control (ERQC) machinery > BiP chaperone system > co-chaperone (ERdj7) (1); Protein homeostasis > protein quality control > ER Quality Control (ERQC) machinery > BiP chaperone system > nucleotide exchange factor (Grp170) (1); Protein homeostasis > protein quality control > ER Quality Control (ERQC) machinery > BiP chaperone system > nucleotide exchange factor (Sil1) (1)

Protein homeostasis > protein quality control > ER Quality Control (ERQC) machinery > BiP chaperone system > ERdj3B-BiP-SDF2 chaperone complex (6):
- LOC102708548 (stromal cell-derived factor 2-like protein)
- LOC102712082 (heat shock 70 kDa protein 15-like)
- LOC102715979 (heat shock 70 kDa protein 15-like)
- LOC102719115 (dnaJ protein ERDJ3B)
- LOC102719886 (stromal cell-derived factor 2-like protein)
- OB06G32560

Protein homeostasis > protein quality control > ER Quality Control (ERQC) machinery > BiP chaperone system > co-chaperone (ERdj3a) (1):
OB03G23580

Protein homeostasis > protein quality control > ER Quality Control (ERQC) machinery > BiP chaperone system > co-chaperone (P58/ERdj6) (1):
- LOC102710829 (dnaJ protein P58IPK homolog B)

Protein homeostasis > protein quality control > ER Quality Control (ERQC) machinery > BiP chaperone system > co-chaperone (ERdj7) (1):
LOC102715812

Protein homeostasis > protein quality control > ER Quality Control (ERQC) machinery > BiP chaperone system > nucleotide exchange factor (Grp170) (1):
OB02G37040

Protein homeostasis > protein quality control > ER Quality Control (ERQC) machinery > BiP chaperone system > nucleotide exchange factor (Sil1) (1):
LOC102706223
